Organism: Lupinus angustifolius. Proteins placed by automatic annotation (unreviewed entries).

Member: diacylglycerol O-acyltransferase (EC 2.3.1.20); long-chain-alcohol O-fatty-acyltransferase (EC 2.3.1.75). Genes: TanjilG_11699 (A0A1J7H0A0), TanjilG_08268 (A0A1J7HGH2), TanjilG_09159 (A0A1J7I1R2), TanjilG_27337 (A0A394DCD4)
  an acyl-CoA + a 1,2-diacyl-sn-glycerol = a triacyl-sn-glycerol + CoA [RHEA:10868]
  a long chain fatty alcohol + a fatty acyl-CoA = a long-chain alcohol wax ester + CoA [RHEA:38443]
Other members. Genes: TanjilG_07133 (A0A4P1QXU1)

Pathway: triacylglycerol biosynthesis (glycerolipid metabolism) in Lupinus angustifolius.
